A KEGG organism pathway
Organism: Streptomyces decoyicus (Prokaryotes > Bacteria > Actinomycetota > Streptomyces)
Projected from a reference pathway through KEGG orthologs, so not all of it need apply to this organism.

[Reactions]
  L-4-Hydroxyphenylglycine + L-Arginine + L-Serine => Nocardicin G. 5 ATP + 3 L-4-Hydroxyphenylglycine + L-Arginine + L-Serine + H2O <=> 5 AMP + 5 Diphosphate + Nocardicin G + L-4-Hydroxyphenylglycyl-L-arginine (R10880). Catalysed by MbtH protein: K7C20_27870, K7C20_02470, K7C20_02625.
  L-Aspartate => 4-Phospho-L-aspartate. ATP + L-Aspartate <=> ADP + 4-Phospho-L-aspartate (R00480, EC 2.7.2.4). Catalysed by aspartate kinase: K7C20_20350.
  Sulfate => Adenylyl sulfate. ATP + Sulfate <=> Diphosphate + Adenylyl sulfate (R00529, EC 2.7.7.4). Catalysed by sulfate adenylyltransferase subunit 1: K7C20_28810; sulfate adenylyltransferase subunit 2: cysD (K7C20_28815).
  Pyruvate + L-Aspartate 4-semialdehyde => (2S,4S)-4-Hydroxy-2,3,4,5-tetrahydrodipicolinate. L-Aspartate 4-semialdehyde + Pyruvate <=> (2S,4S)-4-Hydroxy-2,3,4,5-tetrahydrodipicolinate + H2O (R10147, EC 4.3.3.7). Catalysed by 4-hydroxy-tetrahydrodipicolinate synthase: dapA (K7C20_27045), K7C20_00845, dapA (K7C20_08985), K7C20_10725.
  (2S,4S)-4-Hydroxy-2,3,4,5-tetrahydrodipicolinate => 2,3,4,5-Tetrahydrodipicolinate. 2,3,4,5-Tetrahydrodipicolinate + NAD+ + H2O <=> (2S,4S)-4-Hydroxy-2,3,4,5-tetrahydrodipicolinate + NADH + H+ (R04198, EC 1.17.1.8). Catalysed by 4-hydroxy-tetrahydrodipicolinate reductase: dapB (K7C20_27020).
  (2S,4S)-4-Hydroxy-2,3,4,5-tetrahydrodipicolinate => 2,3,4,5-Tetrahydrodipicolinate. 2,3,4,5-Tetrahydrodipicolinate + NADP+ + H2O <=> (2S,4S)-4-Hydroxy-2,3,4,5-tetrahydrodipicolinate + NADPH + H+ (R04199, EC 1.17.1.8). Catalysed by 4-hydroxy-tetrahydrodipicolinate reductase: dapB.

[Other genes on the map]
  K7C20_20355: aspartate-semialdehyde dehydrogenase [K00133; EC 1.2.1.11]
  K7C20_12815: aspartate-semialdehyde dehydrogenase [K00133; EC 1.2.1.11]

Name of this pathway: Monobactam biosynthesis - Streptomyces decoyicus
KEGG pathway sdw00261
Class: Metabolism > Biosynthesis of other secondary metabolites
